Organism: Calamus simplicifolius
Source: MapMan bin assignment (PLAZA 5.0)

Catalytic component CDKA (1):
CALSI_Maker00012046

Catalytic component CDKB (4):
CALSI_Maker00029689, CALSI_Maker00008448, CALSI_Maker00045322, CALSI_Maker00005077

Catalytic component CDKC (5):
CALSI_Maker00026659, CALSI_Maker00045940, CALSI_Maker00047880, CALSI_Maker00049850, CALSI_Maker00026686

Catalytic component CDKD (1):
CALSI_Maker00013938

Catalytic component CDKE (1):
CALSI_Maker00010453

Catalytic component CDKF (5):
CALSI_Maker00043338 CALSI_Maker00026518 CALSI_Maker00026451 CALSI_Maker00028783 CALSI_Maker00038909

Catalytic component CDKG (2):
CALSI_Maker00016643, CALSI_Maker00045575

Scaffolding component CKS (2):
CALSI_Maker00008188, CALSI_Maker00009871

MapMan bin: Cell cycle organisation > cell cycle control > cyclin-dependent regulation > cyclin-dependent protein kinase complex
Identifier: 13.1.1.2
Parent bin: Cell cycle organisation > cell cycle control > cyclin-dependent regulation
Child terms with annotated genes: Cell cycle organisation > cell cycle control > cyclin-dependent regulation > cyclin-dependent protein kinase complex > catalytic component CDKA (1); Cell cycle organisation > cell cycle control > cyclin-dependent regulation > cyclin-dependent protein kinase complex > catalytic component CDKB (4); Cell cycle organisation > cell cycle control > cyclin-dependent regulation > cyclin-dependent protein kinase complex > catalytic component CDKC (5); Cell cycle organisation > cell cycle control > cyclin-dependent regulation > cyclin-dependent protein kinase complex > catalytic component CDKD (1); Cell cycle organisation > cell cycle control > cyclin-dependent regulation > cyclin-dependent protein kinase complex > catalytic component CDKE (1); Cell cycle organisation > cell cycle control > cyclin-dependent regulation > cyclin-dependent protein kinase complex > catalytic component CDKF (5); Cell cycle organisation > cell cycle control > cyclin-dependent regulation > cyclin-dependent protein kinase complex > catalytic component CDKG (2); Cell cycle organisation > cell cycle control > cyclin-dependent regulation > cyclin-dependent protein kinase complex > scaffolding component CKS (2)
